A KEGG organism pathway
Organism: Spiroplasma platyhelix (Prokaryotes > Bacteria > Mycoplasmatota > Spiroplasma)
The steps and any description are KEGG's general ones. This genome's genes are matched to them by orthology.

## Reaction sequence 1
1) Acetyl-CoA <=> Acetyl phosphate. Acetyl-CoA + Orthophosphate <=> CoA + Acetyl phosphate (R00230, EC 2.3.1.8). Catalysed by phosphate acetyltransferase: pta (SPLAT_v1c02120).
2) Acetyl phosphate <=> Acetate. ATP + Acetate <=> ADP + Acetyl phosphate (R00315, EC 2.7.2.1). Catalysed by acetate kinase: ackA (SPLAT_v1c02140).

This pathway is Taurine and hypotaurine metabolism - Spiroplasma platyhelix.
KEGG pathway splt00430
Class: Metabolism > Metabolism of other amino acids

## Modules complete in this genome
* Phosphate acetyltransferase-acetate kinase pathway, acetyl-CoA => acetate (M00579)
